# Nucleotide excision repair - Ignicoccus pacificus
KEGG pathway ipc03420
Organism: Ignicoccus pacificus (Prokaryotes > Archaea > Thermoproteota > Ignicoccus)
Genes are placed on KEGG's reference pathway by orthology. The organism may not use every step.
Class: Genetic Information Processing > Replication and repair

Genes:
* IPA_08720: hypothetical protein [K10848; EC 3.1.-.-]
* IPA_09355: ATP-dependent DNA ligase [K10747; EC 6.5.1.1, 6.5.1.6, 6.5.1.7]
